Organism: Cellulosimicrobium protaetiae. Proteins placed by automatic annotation (unreviewed entries).

Sub-pathway: 5-aminolevulinate from L-glutamyl-tRNA(Glu)
Step 1 of 2: glutamyl-tRNA reductase (EC 1.2.1.70). Genes: hemA (FIC82_000490, A0A6M5UBW9)
  (S)-4-amino-5-oxopentanoate + tRNA(Glu) + NADP(+) = L-glutamyl-tRNA(Glu) + NADPH + H(+) [RHEA:12344]
Step 2 of 2: glutamate-1-semialdehyde 2,1-aminomutase (EC 5.4.3.8). Genes: hemL (FIC82_000520, A0A6M5U8R6)
  (S)-4-amino-5-oxopentanoate = 5-aminolevulinate [RHEA:14265]

Sub-pathway: coproporphyrinogen-III from 5-aminolevulinate
Step 1 of 4: porphobilinogen synthase (EC 4.2.1.24). Genes: hemB (FIC82_000515, A0A6M5UCH8)
  2 5-aminolevulinate = porphobilinogen + 2 H2O + H(+) [RHEA:24064]
Step 4 of 4: uroporphyrinogen decarboxylase (EC 4.1.1.37). Genes: hemE (FIC82_000495, A0A6M5UBL4)
  uroporphyrinogen III + 4 H(+) = coproporphyrinogen III + 4 CO2 [RHEA:19865]

Pathway: protoporphyrin-IX biosynthesis (porphyrin-containing compound metabolism) in Cellulosimicrobium protaetiae.
